MapMan bin: RNA biosynthesis > transcriptional regulation > Homeobox  transcription factor superfamily > transcription factor (WOX)
Species: Marchantia polymorpha
Database: MapMan bin assignment (PLAZA 5.0)
Identifier: 15.5.3.6
Parent bin: RNA biosynthesis > transcriptional regulation > Homeobox  transcription factor superfamily

Genes assigned to this bin (1):
- Mapoly0014s0060
